Organism: Dialister invisus DSM 15470
Category: Metabolic
Propagated by homology from PW000985

Description:
The biosynthesis of shikimate starts with D-Erythrose-4-phosphate getting transformed into 3-deoxy-D-arabino-heptulosonate-7-phosphate through a phospho-2-dehydro-3-deoxyheptonate aldolase. This is followed by a 3-dehydroquinate synthase converting the 3-deoxy-D-arabino-heptulosonate-7-phosphate into a 3-dehydroquinate which in turn is conveted to 3-dehydroshikimate through a 3-dehydroquinate dehydratase. A this point 3-dehydroshikimate can be turned into Shikimic acid through 2 different reactions involving an NADPH driven Quinate/shikimate dehydrogenase or a NADPH driven shikimate dehydrogenase 2. Shikimate can also be transported through a shikimate:H+ symporter.

Proteins:
Membrane protein; Peptidyl-tRNA hydrolase; Phosphoribosylformylglycinamidine synthase; 3-dehydroquinate synthase; Glutamyl-tRNA reductase

Genes in the diagram:
GCWU000321_01915, sufC, pth, GCWU000321_01959, aroB, GCWU000321_01347, GCWU000321_00587, hemA

Compounds and other labels in the diagram:
3-Dehydroquinate; 3-dehydroshikimate; 3-deoxy-D-arabino-heptulosonate-7-phosphate; D-Erythrose 4-phosphate; Hydrogen Ion; NAD; NADP; NADPH; Phosphate; Phosphoenolpyruvic acid; Protein; Shikimic acid; Water

Reactions among these elements:
1. 3-deoxy-D-arabino-heptulosonate-7-phosphate => Phosphate + 3-Dehydroquinate; catalyst: 3-dehydroquinate synthase

Pathway: Secondary Metabolites: Shikimate Pathway (PW476017)